# Vesicle trafficking > post-Golgi trafficking > vesicle tethering > HOPS/CORVET tethering complexes > CORVET-specific component VPS8

Organism: Cucumis sativus L.
Source: MapMan bin assignment (PLAZA 5.0)

Genes assigned to this bin (1):
- CsaV3_3G007340

Identifier: 22.3.4.9.8
Parent bin: Vesicle trafficking > post-Golgi trafficking > vesicle tethering > HOPS/CORVET tethering complexes
